Clusters of the STRING functional association network
Organism: Proteus mirabilis

Mixed, incl. Chloramphenicol O-acetyltransferase activity, and AraC-type arabinose-binding/dimerisation domain: yjaB, AND13278.1, cat, AND13758.1, AND13759.1, ynfM_1
Mostly uncharacterized, incl. Chloramphenicol O-acetyltransferase activity: AOUC001_19725, AND14985.1, AND14986.1, AND14987.1, AND14988.1, AND14989.1
Mixed, incl. Defense response to virus, and MTH538 TIR-like domain (DUF1863): AND12489.1, AND12490.1, AND12491.1, AND12492.1, AND12493.1, AND12494.1, AND12495.1, AND12496.1, yciA, ispZ, AND12973.1, AND13308.1, ycaR, hpaR, AND14109.1, yicC, AND14832.1, AND14833.1, AND14842.1, AND14843.1, AND14844.1, AND14845.1, AND14846.1
Mixed, incl. MTH538 TIR-like domain (DUF1863), and Fic/DOC family: yciA, ispZ, AND12973.1, AND13308.1, ycaR, hpaR, AND14109.1, yicC, AND14832.1, AND14833.1, AND14842.1, AND14843.1, AND14844.1, AND14845.1, AND14846.1
Mixed, incl. Fic/DOC family, and YefM-like superfamily: yciA, ispZ, AND12973.1, AND13308.1, ycaR, hpaR, AND14109.1, yicC, AND14832.1, AND14833.1
Mixed, incl. Fic/DOC family, and YefM-like superfamily: hpaR, AND14109.1, yicC, AND14832.1, AND14833.1
Mixed, incl. Cytosolic acyl coenzyme A thioester hydrolase, and Methyltransferase domain: yciA, ispZ, AND12973.1, AND13308.1, ycaR
Mixed, incl. MTH538 TIR-like domain (DUF1863): AND14842.1, AND14843.1, AND14844.1, AND14845.1, AND14846.1
CRISPR-cas system: AND12490.1, AND12491.1, AND12492.1, AND12493.1, AND12494.1
DNA replication, and DnaB-like helicase C terminal domain: AND11387.1, ssb, dnaB, holD, dnaG, dnaE, holE2, topA, holB, AND13833.1, AND13845.1, holA, dnaQ, rnhA, dnaX, AND14533.1, priA
Mostly uncharacterized, incl. Amidase activity, and Autolysis: AND12575.1, AND12576.1, AND12577.1, AND12578.1, AND12579.1, AND12596.1, AND12597.1, AND15101.1, AND12598.1, AND12599.1, AND12600.1, AND12601.1, AND12602.1, AND12603.1, AND12604.1, AND12605.1, AND12606.1, AND12607.1, AND12608.1, AND12609.1, AND13328.1, AND13329.1, AND13330.1, AND13331.1, AND13332.1, AND13333.1, AND13334.1, AND13335.1, AOUC001_11435, AND13470.1, AND13471.1, AND13472.1, AND13473.1, AND13474.1, AND13475.1, AND13476.1, AND15120.1, AND13477.1, AND13478.1, AND13496.1, AND13497.1, AND13498.1, AND13499.1, AND13500.1, AOUC001_13170, AND13792.1, AND13793.1, AND13794.1, AND13795.1, AND13796.1, AND13797.1, AND13798.1, AND13799.1, AND15134.1, AND13800.1, AND13801.1
Mostly uncharacterized, incl. Autolysis, and Viral process: AND12575.1, AND12576.1, AND12577.1, AND12578.1, AND12579.1, AND12596.1, AND12597.1, AND15101.1, AND12598.1, AND12599.1, AND12600.1, AND12601.1, AND12602.1, AND12603.1, AND12604.1, AND12605.1, AND12606.1, AND12607.1, AND12608.1, AND12609.1, AND13328.1, AND13329.1, AND13330.1, AND13331.1, AND13332.1, AND13333.1, AND13334.1, AND13335.1, AOUC001_11435, AND13470.1, AND13471.1, AND13472.1, AND13473.1, AND13474.1, AND13475.1, AND13476.1, AND15120.1, AND13477.1, AND13478.1, AND13496.1, AND13497.1, AND13498.1, AND13499.1, AND13500.1, AOUC001_13170, AND13792.1, AND13793.1, AND13794.1, AND13795.1
Mixed, incl. Autolysis, and Viral process: AND12575.1, AND12576.1, AND12577.1, AND12578.1, AND12579.1, AND12602.1, AND12603.1, AND12604.1, AND12605.1, AND12606.1, AND12607.1, AND12608.1, AND12609.1, AND13328.1, AND13329.1, AND13330.1, AND13331.1, AND13332.1, AND13333.1, AND13334.1, AND13335.1, AOUC001_11435, AND13470.1, AND13471.1, AND13472.1, AND13473.1, AND13474.1, AND13475.1, AND13476.1, AND15120.1, AND13477.1, AND13478.1, AND13496.1, AND13497.1, AND13498.1, AND13499.1, AND13500.1, AOUC001_13170, AND13792.1, AND13793.1, AND13794.1, AND13795.1
Mixed, incl. Autolysis, and Viral process: AND12575.1, AND12576.1, AND12577.1, AND12578.1, AND12579.1, AND12602.1, AND12603.1, AND12604.1, AND12605.1, AND12606.1, AND12607.1, AND12608.1, AND12609.1, AND13328.1, AND13329.1, AND13330.1, AND13331.1, AND13332.1, AND13333.1, AND13334.1, AND13335.1, AOUC001_11435, AND13470.1, AND13471.1, AND13472.1, AND13473.1, AND13496.1, AND13497.1, AND13498.1, AND13499.1, AND13500.1, AOUC001_13170, AND13792.1, AND13793.1, AND13794.1, AND13795.1
Mostly uncharacterized, incl. Deubiquitinase activity, and Entry into host: AND12575.1, AND12576.1, AND12577.1, AND12578.1, AND12579.1, AND12602.1, AND12603.1, AND12604.1, AND12605.1, AND12606.1, AND12607.1, AND12608.1, AND12609.1, AND13328.1, AND13329.1, AND13330.1, AND13331.1, AND13332.1, AND13333.1, AND13334.1, AND13335.1, AOUC001_11435, AND13470.1, AND13471.1, AND13472.1, AND13473.1, AOUC001_13170, AND13792.1, AND13793.1, AND13794.1, AND13795.1
Mixed, incl. Deubiquitinase activity, and Entry into host: AND12602.1, AND12603.1, AND12604.1, AND12605.1, AND12606.1, AND12607.1, AND12608.1, AND12609.1, AND13328.1, AND13329.1, AND13330.1, AND13331.1, AND13332.1, AND13333.1, AND13334.1, AND13335.1, AOUC001_11435, AND13470.1, AND13471.1, AND13472.1, AND13473.1, AOUC001_13170, AND13792.1, AND13793.1, AND13794.1, AND13795.1
Mixed, incl. Deubiquitinase activity, and Entry into host: AND12602.1, AND12603.1, AND12604.1, AND12605.1, AND12606.1, AND12607.1, AND12608.1, AND12609.1, AOUC001_11435, AND13470.1, AND13471.1, AND13472.1, AND13473.1, AOUC001_13170, AND13792.1, AND13793.1, AND13794.1, AND13795.1
Mixed, incl. Bacteriophage lambda tail assembly protein I, and Deubiquitinase activity: AND12602.1, AND12603.1, AND12604.1, AND12605.1, AND12606.1, AND12607.1, AND12608.1, AND12609.1, AOUC001_13170, AND13792.1, AND13793.1, AND13794.1, AND13795.1
Mixed, incl. Tip attachment protein J, and Bacteriophage lambda tail assembly protein I: AND12603.1, AND12604.1, AND12605.1, AND12606.1, AND12607.1
DNA polymerase III complex: holD, dnaE, holB, holA, dnaX, AND14533.1
Mixed, incl. JAB/MPN domain, and Phage minor tail protein: AOUC001_13170, AND13792.1, AND13793.1, AND13794.1, AND13795.1
Mixed, incl. JAB/MPN domain, and Phage minor tail protein: AOUC001_11435, AND13470.1, AND13471.1, AND13472.1, AND13473.1
Mixed, incl. Amidase activity, and Fibronectin type 3 domain: AND13328.1, AND13329.1, AND13330.1, AND13331.1, AND13332.1, AND13333.1, AND13334.1
Mixed, incl. Autolysis: AND12575.1, AND12576.1, AND12577.1, AND12578.1, AND12579.1
Autolysis, and D-alanyl-D-alanine carboxypeptidase: AND13496.1, AND13497.1, AND13498.1, AND13499.1, AND13500.1
Mixed, incl. Tail length tape measure protein, and Phage antirepressor protein KilAC domain: AND13474.1, AND13475.1, AND13476.1, AND15120.1, AND13477.1, AND13478.1
Mixed, incl. Sister chromatid cohesion, and Amidase activity: AND15101.1, AND12598.1, AND12599.1, AND12600.1, AND12601.1
Mixed, incl. Lambda phage tail tape-measure protein (Tape_meas_lam_C), and Sister chromatid cohesion: AND13796.1, AND13797.1, AND13798.1, AND13799.1, AND15134.1
Mostly uncharacterized, incl. Modulation of process of another organism, and Actin binding: AND12335.1, AND12336.1, AND12337.1, AND12338.1, AND12339.1, AND12340.1, AND12341.1, AND12342.1, AND12343.1, AND12344.1, AND12345.1, AND12346.1, AND12347.1, AND12348.1, AND12349.1, AND12350.1, AND12351.1, AND12352.1, AND12353.1, AND12354.1, AND12355.1, AND12356.1, AND12357.1, AND12358.1, AND12890.1, AND13119.1, AND13324.1, AND13325.1, AND13336.1, AND13337.1, AND13338.1, AND13339.1, AND13340.1, AND13341.1, AND13342.1, AND13343.1, AND13344.1, AND13345.1, AND13346.1, AND13347.1, AND13348.1, AND13349.1, AND13350.1, AOUC001_13145, AND13788.1, AND13789.1, AND13790.1
Mostly uncharacterized, incl. Modulation of process of another organism, and Actin binding: AND12335.1, AND12336.1, AND12337.1, AND12338.1, AND12339.1, AND12340.1, AND12341.1, AND12342.1, AND12343.1, AND12344.1, AND12345.1, AND12346.1, AND12347.1, AND12348.1, AND12349.1, AND12350.1, AND12351.1, AND12352.1, AND12353.1, AND12354.1, AND12355.1, AND12356.1, AND12357.1, AND12358.1, AND13336.1, AND13337.1, AND13338.1, AND13339.1, AND13340.1, AND13341.1, AND13342.1, AND13343.1, AND13344.1, AND13345.1, AND13346.1, AND13347.1, AND13348.1, AND13349.1, AND13350.1
Mostly uncharacterized, incl. Actin binding, and Phage capsid family: AND12335.1, AND12337.1, AND12338.1, AND12339.1, AND12340.1, AND12341.1, AND13336.1, AND13337.1, AND13338.1, AND13339.1, AND13340.1, AND13341.1, AND13342.1, AND13343.1, AND13344.1, AND13345.1, AND13346.1, AND13347.1, AND13348.1, AND13349.1, AND13350.1
Mixed, incl. Actin binding, and Phage capsid family: AND12335.1, AND12337.1, AND12338.1, AND12339.1, AND12340.1, AND12341.1, AND13344.1, AND13345.1, AND13346.1, AND13347.1, AND13348.1, AND13350.1
Mixed, incl. Actin binding, and Phage capsid family: AND12337.1, AND12338.1, AND12339.1, AND12340.1, AND12341.1
Mixed, incl. Actin binding, and Phage capsid family: AND13344.1, AND13345.1, AND13346.1, AND13347.1, AND13348.1
Mixed, incl. Phage head-tail joining protein , and Protein of unknown function (DUF3168): AND13338.1, AND13339.1, AND13340.1, AND13341.1, AND13342.1, AND13343.1
Mostly uncharacterized, incl. Amidase activity, and Tip attachment protein J: AND12342.1, AND12343.1, AND12344.1, AND12345.1, AND12346.1, AND12347.1, AND12348.1, AND12349.1, AND12350.1, AND12351.1, AND12352.1, AND12353.1, AND12354.1, AND12355.1, AND12356.1, AND12357.1, AND12358.1
Mixed, incl. Amidase activity, and Tip attachment protein J: AND12348.1, AND12349.1, AND12350.1, AND12351.1, AND12352.1, AND12353.1, AND12354.1, AND12355.1, AND12356.1, AND12357.1, AND12358.1
Tip attachment protein J, and Amidase activity: AND12350.1, AND12351.1, AND12352.1, AND12353.1, AND12355.1
Primosome, and Single-strand binding protein family: ssb, dnaB, topA, AND13845.1, priA
Mixed, incl. Phage head-tail joining protein , and Protein of unknown function (DUF3168): AND12342.1, AND12343.1, AND12344.1, AND12345.1, AND12346.1
